Thiamine diphosphate biosynthesis in Desulfotomaculum nigrificans CO-1-SRB

Class: Cofactor biosynthesis. Proteins placed by automatic annotation (unreviewed entries).

Sub-pathway: 4-methyl-5-(2-phosphoethyl)-thiazole from 5-(2-hydroxyethyl)-4-methylthiazole
Step 1 of 1: hydroxyethylthiazole kinase (EC 2.7.1.50). Genes: thiM (Desca_0813, F6B9B7)
  5-(2-hydroxyethyl)-4-methylthiazole + ATP = 4-methyl-5-(2-phosphooxyethyl)-thiazole + ADP + H(+) [RHEA:24212]

Sub-pathway: thiamine phosphate from 4-amino-2-methyl-5-diphosphomethylpyrimidine and 4-methyl-5-(2-phosphoethyl)-thiazole
Step 1 of 1: thiamine phosphate synthase (EC 2.5.1.3). Genes: thiE (Desca_1207, F6B413)
  2-[(2R,5Z)-2-carboxy-4-methylthiazol-5(2H)-ylidene]ethyl phosphate + 4-amino-2-methyl-5-(diphosphooxymethyl)pyrimidine + 2 H(+) = thiamine phosphate + CO2 + diphosphate [RHEA:47844]
  2-(2-carboxy-4-methylthiazol-5-yl)ethyl phosphate + 4-amino-2-methyl-5-(diphosphooxymethyl)pyrimidine + 2 H(+) = thiamine phosphate + CO2 + diphosphate [RHEA:47848]
  4-methyl-5-(2-phosphooxyethyl)-thiazole + 4-amino-2-methyl-5-(diphosphooxymethyl)pyrimidine + H(+) = thiamine phosphate + diphosphate [RHEA:22328]
Step 1 of 1: thiamine phosphate synthase (EC 2.5.1.3). Genes: thiE (Desca_0459, F6B7A2)
  2-(2-carboxy-4-methylthiazol-5-yl)ethyl phosphate + 4-amino-2-methyl-5-(diphosphooxymethyl)pyrimidine + 2 H(+) = thiamine phosphate + CO2 + diphosphate [RHEA:47848]
  2-[(2R,5Z)-2-carboxy-4-methylthiazol-5(2H)-ylidene]ethyl phosphate + 4-amino-2-methyl-5-(diphosphooxymethyl)pyrimidine + 2 H(+) = thiamine phosphate + CO2 + diphosphate [RHEA:47844]
  4-methyl-5-(2-phosphooxyethyl)-thiazole + 4-amino-2-methyl-5-(diphosphooxymethyl)pyrimidine + H(+) = thiamine phosphate + diphosphate [RHEA:22328]

Sub-pathway: thiamine diphosphate from thiamine phosphate
Step 1 of 1: thiamine-phosphate kinase (EC 2.7.4.16). Genes: thiL (Desca_0461, F6B7A4)
  thiamine phosphate + ATP = thiamine diphosphate + ADP [RHEA:15913]

Not placed at a step:
Member: phosphomethylpyrimidine synthase (EC 4.1.99.17). Genes: thiC (Desca_0460, F6B7A3)
  5-amino-1-(5-phospho-beta-D-ribosyl)imidazole + S-adenosyl-L-methionine = 4-amino-2-methyl-5-(phosphooxymethyl)pyrimidine + CO + 5'-deoxyadenosine + formate + L-methionine + 3 H(+) [RHEA:24840]
Member: thiazole synthase (EC 2.8.1.10). Genes: thiG (Desca_0061, F6B4E3)
  [ThiS sulfur-carrier protein]-C-terminal-Gly-aminoethanethioate + 2-iminoacetate + 1-deoxy-D-xylulose 5-phosphate = [ThiS sulfur-carrier protein]-C-terminal Gly-Gly + 2-[(2R,5Z)-2-carboxy-4-methylthiazol-5(2H)-ylidene]ethyl phosphate + 2 H2O + H(+) [RHEA:26297]
